Protein translocation > mitochondrion > inner mitochondrion membrane presequence-dependent insertion system
Spirodela polyrhiza, MapMan bin assignment (PLAZA 5.0)

Identifier: 23.2.5
Parent bin: Protein translocation > mitochondrion
Child terms with annotated genes: Protein translocation > mitochondrion > inner mitochondrion membrane presequence-dependent insertion system > membrane insertase (Oxa1) (1)

Protein translocation > mitochondrion > inner mitochondrion membrane presequence-dependent insertion system > membrane insertase (Oxa1) (1):
Spipo1G0099800
